A KEGG organism pathway
Organism: Metallosphaera tengchongensis (Prokaryotes > Archaea > Thermoproteota > Metallosphaera)
Genes are placed on KEGG's reference pathway by orthology. The organism may not use every step.

## Reaction sequence 1
1) Propanoyl-CoA => (S)-Methylmalonyl-CoA. ATP + Propanoyl-CoA + HCO3- <=> ADP + Orthophosphate + (S)-Methylmalonyl-CoA (R01859, EC 6.4.1.3). Catalysed by acetyl-CoA/propionyl-CoA carboxylase: GWK48_06030; acetyl-CoA/propionyl-CoA carboxylase: GWK48_00695; biotin carboxyl carrier protein: GWK48_06025.
2) (S)-Methylmalonyl-CoA <=> (R)-Methylmalonyl-CoA. (R)-Methylmalonyl-CoA <=> (S)-Methylmalonyl-CoA (R02765, EC 5.1.99.1). Catalysed by methylmalonyl-CoA/ethylmalonyl-CoA epimerase: mce (GWK48_09180).
3) (R)-Methylmalonyl-CoA <=> Succinyl-CoA (R00833, EC 5.4.99.2). Catalysed by methylmalonyl-CoA mutase, N-terminal domain: GWK48_09185; methylmalonyl-CoA mutase, C-terminal domain: GWK48_03635.

## Further reactions
* Enzyme N6-(dihydrolipoyl)lysine => Enzyme N6-(lipoyl)lysine. Enzyme N6-(dihydrolipoyl)lysine + NAD+ <=> Enzyme N6-(lipoyl)lysine + NADH + H+ (R07618, EC 1.8.1.4). Catalysed by dihydrolipoyl dehydrogenase: GWK48_03675, GWK48_03870, GWK48_09815, GWK48_01355.
* 3-Methylbutanoyl-CoA => 3-Methylcrotonyl-CoA. 3-Methylbutanoyl-CoA + FAD <=> 3-Methylcrotonyl-CoA + FADH2 (R04095, EC 1.3.8.7). Catalysed by acyl-CoA dehydrogenase: GWK48_06515, GWK48_10825.
* 3-Methylglutaconyl-CoA <=> (S)-3-Hydroxy-3-methylglutaryl-CoA. (S)-3-Hydroxy-3-methylglutaryl-CoA <=> 3-Methylglutaconyl-CoA + H2O (R02085, EC 4.2.1.18). Catalysed by methylglutaconyl-CoA hydratase: GWK48_08215.
* 4-Methyl-2-oxopentanoate => 3-Methylbutanoyl-CoA. 4-Methyl-2-oxopentanoate + CoA + 2 Oxidized ferredoxin <=> 3-Methylbutanoyl-CoA + CO2 + 2 Reduced ferredoxin + H+ (R08566, EC 1.2.7.7). Catalysed by 2-oxoisovalerate ferredoxin oxidoreductase alpha subunit: GWK48_07885.
* (S)-2-Methylbutanoyl-CoA => 2-Methylbut-2-enoyl-CoA. (S)-2-Methylbutanoyl-CoA + Acceptor <=> 2-Methylbut-2-enoyl-CoA + Reduced acceptor (R03172, EC 1.3.8.1, 1.3.8.7). Catalysed by butyryl-CoA dehydrogenase: GWK48_04110; acyl-CoA dehydrogenase: GWK48_06515, GWK48_10825.
* 2-Methylbut-2-enoyl-CoA => (2S,3S)-3-Hydroxy-2-methylbutanoyl-CoA. (2S,3S)-3-Hydroxy-2-methylbutanoyl-CoA <=> 2-Methylbut-2-enoyl-CoA + H2O (R04204, EC 4.2.1.17). Catalysed by enoyl-CoA hydratase: GWK48_07185.
* Acetyl-CoA <=> Acetoacetyl-CoA. 2 Acetyl-CoA <=> CoA + Acetoacetyl-CoA (R00238, EC 2.3.1.9). Catalysed by acetyl-CoA C-acetyltransferase: GWK48_01825, GWK48_06500, GWK48_06505, GWK48_07350, GWK48_07405, GWK48_09085, GWK48_00375.
* Acetyl-CoA + Acetoacetyl-CoA => (S)-3-Hydroxy-3-methylglutaryl-CoA. (S)-3-Hydroxy-3-methylglutaryl-CoA + CoA <=> Acetyl-CoA + H2O + Acetoacetyl-CoA (R01978, EC 2.3.3.10). Catalysed by hydroxymethylglutaryl-CoA synthase: GWK48_01820.
* 2-Methylpropanoyl-CoA => 2-Methylprop-2-enoyl-CoA. 2-Methylpropanoyl-CoA + Acceptor <=> 2-Methylprop-2-enoyl-CoA + Reduced acceptor (R02661, EC 1.3.8.1, 1.3.8.7). Catalysed by butyryl-CoA dehydrogenase: GWK48_04110; acyl-CoA dehydrogenase: GWK48_06515, GWK48_10825.
* 2-Methylprop-2-enoyl-CoA => (S)-3-Hydroxyisobutyryl-CoA. 2-Methylprop-2-enoyl-CoA + H2O <=> (S)-3-Hydroxyisobutyryl-CoA (R04224, EC 4.2.1.17). Catalysed by enoyl-CoA hydratase: GWK48_07185.
* (S)-3-Hydroxyisobutyrate <=> (S)-Methylmalonate semialdehyde. (S)-3-Hydroxyisobutyrate + NAD+ <=> (S)-Methylmalonate semialdehyde + NADH + H+ (R05066, EC 1.1.1.31). Catalysed by 3-hydroxyisobutyrate dehydrogenase: GWK48_02405.
* 3-Methylcrotonyl-CoA <=> 3-Hydroxyisovaleryl-CoA. 3-Hydroxyisovaleryl-CoA <=> 3-Methylcrotonyl-CoA + H2O (R04137, EC 4.2.1.17). Catalysed by enoyl-CoA hydratase: GWK48_07185.
* 3-Methyl-2-oxobutanoic acid => 2-Methylpropanoyl-CoA. 3-Methyl-2-oxobutanoic acid + CoA + 2 Oxidized ferredoxin <=> 2-Methylpropanoyl-CoA + CO2 + 2 Reduced ferredoxin + H+ (R07160, EC 1.2.7.7). Catalysed by 2-oxoisovalerate ferredoxin oxidoreductase alpha subunit: GWK48_07885.
* (S)-3-Methyl-2-oxopentanoic acid => (S)-2-Methylbutanoyl-CoA. (S)-3-Methyl-2-oxopentanoic acid + CoA + 2 Oxidized ferredoxin <=> (S)-2-Methylbutanoyl-CoA + CO2 + 2 Reduced ferredoxin + H+ (R08567, EC 1.2.7.7). Catalysed by 2-oxoisovalerate ferredoxin oxidoreductase alpha subunit: GWK48_07885.

## Compounds on the reference map, across all species
Acetyl-CoA; Thiamin diphosphate; Succinyl-CoA; Propanoyl-CoA; L-Leucine; 3-Methyl-2-oxobutanoic acid; Acetoacetate; L-Valine; 4-Methyl-2-oxopentanoate; Acetoacetyl-CoA; 2-Methyl-3-oxopropanoate; (S)-3-Hydroxy-3-methylglutaryl-CoA; L-Isoleucine; 2-Methylpropanoyl-CoA; (S)-3-Methyl-2-oxopentanoic acid; (S)-Methylmalonyl-CoA; (R)-3-Amino-2-methylpropanoate; (R)-Methylmalonyl-CoA; Methylmalonate; 3-Methylbutanoyl-CoA; 3-Methylcrotonyl-CoA; 3-Methylglutaconyl-CoA; L-3-Aminoisobutanoate; 2-Methylacetoacetyl-CoA; 2-Methylbut-2-enoyl-CoA; 2-Methylprop-2-enoyl-CoA; (2S,3S)-3-Hydroxy-2-methylbutanoyl-CoA; Branched chain fatty acid; 3-Hydroxyisovaleryl-CoA; (S)-3-Hydroxyisobutyryl-CoA; (S)-3-Hydroxyisobutyrate; (S)-Methylmalonate semialdehyde; Enzyme N6-(lipoyl)lysine; Enzyme N6-(dihydrolipoyl)lysine; 3-Methyl-1-hydroxybutyl-ThPP; [Dihydrolipoyllysine-residue (2-methylpropanoyl)transferase] S-(3-methylbutanoyl)dihydrolipoyllysine; 2-Methyl-1-hydroxypropyl-ThPP; [Dihydrolipoyllysine-residue (2-methylpropanoyl)transferase] S-(2-methylpropanoyl)dihydrolipoyllysine; 2-Methyl-1-hydroxybutyl-ThPP; [Dihydrolipoyllysine-residue (2-methylpropanoyl)transferase] S-(2-methylbutanoyl)dihydrolipoyllysine; (S)-2-Methylbutanoyl-CoA; 3-Hydroxyisovalerate

This pathway is Valine, leucine and isoleucine degradation - Metallosphaera tengchongensis.
KEGG pathway mten00280
Class: Metabolism > Amino acid metabolism

## Modules complete in this genome
* Propanoyl-CoA metabolism, propanoyl-CoA => succinyl-CoA (M00741)

## Related pathways
* Citrate cycle (TCA cycle); Pyrimidine metabolism; Valine, leucine and isoleucine biosynthesis; Propanoate metabolism; Terpenoid backbone biosynthesis
